EMBL GEMs Thermosipho atlanticus DSM 15807: Fatty Acid Metabolism
Organism: Thermosipho atlanticus DSM 15807
3 reactions.
The model file names no subsystems; reactions are grouped by the subsystem or pathway that their identifiers have in BiGG, VMH, KEGG or MetaCyc, so a group may be only a fragment of its pathway.

- ATP + 9 CoA + 7 FAD + 8 H2O + 8 NAD+ + Octadecenoate (n-C18:1) => 9 Acetyl-CoA + AMP + 7 FADH2 + 8 H+ + 8 NADH + Diphosphate in the cytosol. FAO10, no gene assigned.
- ATP + 8 CoA + 6 FAD + 7 H2O + Hexadecenoate (n-C16:1) + 7 NAD+ => 8 Acetyl-CoA + AMP + 6 FADH2 + 7 H+ + 7 NADH + Diphosphate in the cytosol. FAO11, no gene assigned.
- ATP + 9 CoA + 8 FAD + 8 H2O + 8 NAD+ + Octadecanoate (n-C18:0) => 9 Acetyl-CoA + AMP + 8 FADH2 + 8 H+ + 8 NADH + Diphosphate in the cytosol. Fatty acid oxidation (octadecanoate), no gene assigned.